Retinol metabolism in Channa argus

Class: Cofactor metabolism. Proteins placed by automatic annotation (unreviewed entries).

Member: NADP-retinol dehydrogenase (EC 1.1.1.300). Genes: EXN66_Car019230 (A0A6G1QLU8)
  all-trans-retinol + NADP(+) = all-trans-retinal + NADPH + H(+) [RHEA:25033]
